Organism: Thiohalocapsa marina. Proteins placed by automatic annotation (unreviewed entries).

Sub-pathway: D-ribose 5-phosphate from D-ribulose 5-phosphate (non-oxidative stage)
Step 1 of 1: ribose-5-phosphate isomerase (EC 5.3.1.6). Genes: rpiA (F2Q65_02640, A0A5M8FUG8)
  aldehydo-D-ribose 5-phosphate = D-ribulose 5-phosphate [RHEA:14657]

Sub-pathway: D-ribulose 5-phosphate from D-glucose 6-phosphate (oxidative stage)
Step 1 of 3: glucose-6-phosphate dehydrogenase (NADP(+)) (EC 1.1.1.49); glucose-6-phosphate dehydrogenase [NAD(P)(+)] (EC 1.1.1.363). Genes: zwf (F2Q65_16240, A0A5M8FLC5)
  D-glucose 6-phosphate + NADP(+) = 6-phospho-D-glucono-1,5-lactone + NADPH + H(+) [RHEA:15841]
Step 2 of 3: 6-phosphogluconolactonase (EC 3.1.1.31). Genes: pgl (F2Q65_00200, A0A5M8FVB0)
  6-phospho-D-glucono-1,5-lactone + H2O = 6-phospho-D-gluconate + H(+) [RHEA:12556]

Not placed at a step:
Other members. Genes: gnd (F2Q65_05490, A0A5M8FS94)

Pathway: pentose phosphate pathway (carbohydrate degradation) in Thiohalocapsa marina.
